Glycerol degradation via glycerol kinase pathway in Asarcornis scutulata

Class: Polyol metabolism. Proteins placed by automatic annotation (unreviewed entries).

Other members. Genes: Gk_0 (ASASCU_R04743, A0A7K7LAT3), Gk_1 (ASASCU_R12186, A0A7K7LMG9)
